1-deoxy-D-xylulose 5-phosphate biosynthesis in Spirosoma endophyticum

Class: Metabolic intermediate biosynthesis. Proteins placed by automatic annotation (unreviewed entries).

Sub-pathway: 1-deoxy-D-xylulose 5-phosphate from D-glyceraldehyde 3-phosphate and pyruvate
Step 1 of 1: 1-deoxy-D-xylulose-5-phosphate synthase (EC 2.2.1.7). Genes: dxs (SAMN05216167_10920, A0A1I1WQ71)
  D-glyceraldehyde 3-phosphate + pyruvate + H(+) = 1-deoxy-D-xylulose 5-phosphate + CO2 [RHEA:12605]
